# Itga9
Organism: Mus musculus (translated from human by orthology)
Identifier: B8JK39
Protein name: Integrin alpha-9

Regulation collected from pathway and interaction resources:
Src (Proto-oncogene tyrosine-protein kinase Src) acts on Itga9 [ACSN; PMID 16099633, 17496910, 19734908, 22203675, 22370635]
Vcam1 acts on Itga9 [CellTalkDB, Fantom5, STRING, connectomeDB2020, iTALK; PMID 10926928, 10209034]
Adam12 (Disintegrin and metalloproteinase domain-containing protein 12) activates Itga9 [CellTalkDB, EMBRACE, Fantom5, HPMR, Ramilowski2015, STRING, Wang, connectomeDB2020, iTALK; PMID 10944520]
Adam15 (Disintegrin and metalloproteinase domain-containing protein 15) activates Itga9 [CellTalkDB, EMBRACE, Fantom5, HPMR, Ramilowski2015, STRING, Wang, connectomeDB2020, iTALK; PMID 10944520]
Adam2 (Disintegrin and metalloproteinase domain-containing protein 2) acts on Itga9 [CellTalkDB, Cellinker, Fantom5, Ramilowski2015, STRING, connectomeDB2020, iTALK; PMID 21060781]
Csf2 (Granulocyte-macrophage colony-stimulating factor) acts on Itga9 [CellTalkDB, Fantom5, STRING, iTALK; PMID 32196115]
Csk (Tyrosine-protein kinase CSK) activates Itga9 [Adhesome; PMID 10592173]
F13a1 (Coagulation factor XIII A chain) acts on Itga9 [CellTalkDB, Cellinker, EMBRACE, Fantom5, Ramilowski2015, STRING, connectomeDB2020, iTALK; PMID 10816592]
Fn1 (Fibronectin) activates Itga9 [CellTalkDB, Cellinker, EMBRACE, Fantom5, Ramilowski2015, STRING, Wang, connectomeDB2020, iTALK; PMID 11839764]
Plg (Plasminogen) activates Itga9 [CellTalkDB, EMBRACE, Fantom5, HPMR, Ramilowski2015, Wang, connectomeDB2020, iTALK; PMID 15247268]
Spp1 activates Itga9 [CellTalkDB, Fantom5, HPRD, Ramilowski2015, Wang, connectomeDB2020, iTALK; PMID 10593924]
Svep1 (Sushi, von Willebrand factor type A, EGF and pentraxin domain-containing protein 1) acts on Itga9 [Guide2Pharma; PMID 22654117]
Tgm2 (Protein-glutamine gamma-glutamyltransferase 2) acts on Itga9 [CellTalkDB, EMBRACE, Fantom5, STRING, iTALK; PMID 32196115]
Tnc (Tenascin) activates Itga9 [CellTalkDB, EMBRACE, Fantom5, STRING, Wang, iTALK; PMID 32196115]
Vegfc (Vascular endothelial growth factor C) acts on Itga9 [CellTalkDB, EMBRACE, Fantom5, STRING, iTALK; PMID 15590642]
Vegfd (Vascular endothelial growth factor D) acts on Itga9 [CellTalkDB, Cellinker, Fantom5, HPRD, Ramilowski2015, STRING, connectomeDB2020, iTALK; PMID 15590642]
Vwf activates Itga9 [Cellinker, Wang; PMID 10816592]
Signalling regulators without a cited paper, each inhibits Itga9: Cbl [Wang]; Ppp1r12b [Cui2007, Wang]
Signalling regulators without a cited paper, each activates Itga9: Chad, Col11a1, Col1a1, Col1a2, Col2a1, Col3a1, Col4a1, Col4a2, Col4a4, Col4a6, Col5a1, Col5a2, Col5a3, Col6a1, Col6a2, Col6a3, Col6a6, Comp, Ibsp, Lama1, Lama2, Lama4, Lama5, Lamb1, Lamb2, Lamb3, Lamc1, Lamc2, Lamc3, Reln, Thbs1, Thbs2, Thbs3, Thbs4, Tnn, Tnr, Vtn [Wang]; Mylk [Cui2007, Wang]
Meis1 (Homeobox protein Meis1) induces transcription of Itga9 [TRRUST, DoRothEA confidence D; PMID 23139255]
Tbx5 (T-box transcription factor TBX5) induces transcription of Itga9 [TRRUST, DoRothEA confidence D; PMID 23139255]
Binding partners, no direction known: Itgb1 [Adhesome, BioGRID, HINT, HPRD, Wang; PMID 10593924, 11462216, 11668187, 8245132, 18230652, 33961781, 8798654]; Itgb7 [Adhesome, InnateDB, Wang; PMID 21060781]